MapMan bin: Lipid metabolism > glycerolipid biosynthesis > phosphatidylcholine > phospho-base N-methyltransferase
Species: Cenchrus purpureus
Database: MapMan bin assignment (PLAZA 5.0)
Identifier: 5.2.5.1
Parent bin: Lipid metabolism > glycerolipid biosynthesis > phosphatidylcholine

Genes assigned to this bin (6):
GWHGAORA044461, GWHGAORA038729, GWHGAORA044462, GWHGAORA031977, GWHGAORA003767, GWHGAORA031978
